Organism: Mus musculus (translated from human by orthology)
Evidence: text mining, prediction, high-throughput screens or automatic expansion of pathway diagrams; not curated as such by hand

Text-mined or predicted regulation:
Yy1 (Transcriptional repressor protein YY1) represses transcription of [this gene product] [ORegAnno, DoRothEA confidence D; PMID 22951020]
Transcription factors without a cited paper, each regulates transcription of [this gene product]: Cebpa, Ctcf, Ets1, Hnf4a [PAZAR, DoRothEA confidence D]; Cebpz, Sp2 [ReMap, DoRothEA confidence D]

Target: Hint2
Identifier: Q9D0S9
Protein name: Adenosine 5'-monophosphoramidase HINT2